DNA replication in Merops nubicus

Class: Genetic information processing. Proteins placed by automatic annotation (unreviewed entries).

Member: ribonucleoside-diphosphate reductase (EC 1.17.4.1). Genes: N331_11038 (A0A091QX93)
  a 2'-deoxyribonucleoside 5'-diphosphate + [thioredoxin]-disulfide + H2O = a ribonucleoside 5'-diphosphate + [thioredoxin]-dithiol [RHEA:23252]
